Pathway: Peroxisome - Empedobacter brevis
KEGG pathway ebv04146
Organism: Empedobacter brevis (Prokaryotes > Bacteria > Bacteroidota > Empedobacter)
Projected from a reference pathway through KEGG orthologs, so not all of it need apply to this organism.
Class: Cellular Processes > Transport and catabolism

Genes:
F0358_11355: long-chain fatty acid--CoA ligase [K01897; EC 6.2.1.3]
F0358_12490: long-chain fatty acid--CoA ligase [K01897; EC 6.2.1.3]
F0358_12495: long-chain fatty acid--CoA ligase [K01897; EC 6.2.1.3]
F0358_03880: mevalonate kinase [K00869; EC 2.7.1.36]
F0358_06040: NADP-dependent isocitrate dehydrogenase [K00031; EC 1.1.1.42]
F0358_11900: hydroxymethylglutaryl-CoA lyase [K01640; EC 4.1.3.4]
F0358_12405: catalase [K03781; EC 1.11.1.6]
F0358_15075: catalase [K03781; EC 1.11.1.6]
F0358_05640: superoxide dismutase [K04564; EC 1.15.1.1]
F0358_08760: superoxide dismutase [K04564; EC 1.15.1.1]
F0358_15245: superoxide dismutase [K04564; EC 1.15.1.1]
